One subsystem of EMBL GEMs Streptomyces acidiscabies 84 104, a genome-scale metabolic model of Streptomyces acidiscabies 84 104: 111 reactions and 115 genes.
The model file names no subsystems; reactions are grouped by the subsystem or pathway that their identifiers have in BiGG, VMH, KEGG or MetaCyc, so a group may be only a fragment of its pathway.

1. 2  hydroxymethyl phenol transport inout via proton symport
   H+ [extracellular space] + 2 Hydroxymethyl phenol [extracellular space] <=> H+ [cytosol] + 2 Hydroxymethyl phenol [cytosol]

2. 2 Phosphoglycolate transport inout via proton symport
   H+ [extracellular space] + 2-Phosphoglycolate [extracellular space] <=> 2-Phosphoglycolate [cytosol] + H+ [cytosol]

3. 3  AMP transport inout via proton symport
   3'-AMP [extracellular space] + H+ [extracellular space] <=> H+ [cytosol] + 3'-AMP [cytosol]

4. 3  CMP transport in via proton symport
   3'-cmp [extracellular space] + H+ [extracellular space] <=> H+ [cytosol] + 3'-cmp [cytosol]

5. Guanosine 3  phsophate transport inout via proton symport
   3'-GMP [extracellular space] + H+ [extracellular space] <=> H+ [cytosol] + 3'-GMP [cytosol]

6. 3  UMP transport in via proton symport
   3'-UMP [extracellular space] + H+ [extracellular space] <=> H+ [cytosol] + 3'-UMP [cytosol]

7. L arabinitol transport via passive diffusion
   L Arabinitol [extracellular space] <=> L Arabinitol [cytosol]

8. N-Acetyl-D-glucosamine transport via PEP:Pyr PTS
   Phosphoenolpyruvate [cytosol] + N-Acetyl-D-glucosamine [extracellular space] => N-Acetyl-D-glucosamine 6-phosphate [cytosol] + Pyruvate [cytosol]
   Genes: ACSCB5_RS06055 [WP_010353019_1] and ACSCB5_RS36590 [WP_010356296_1] and ptsP [WP_010360567_1]

9. ACYSBMNt
   Acetyl-cystine-bimane [cytosol] <=> Acetyl-cystine-bimane [extracellular space]

10. Adenosine transport in via proton symport
   Adenosine [extracellular space] + H+ [extracellular space] => Adenosine [cytosol] + H+ [cytosol]
   Genes: ACSCB5_RS27555 [WP_010354536_1]

11. L-arabinose transport via ABC system, EC 3.6.3.17
   ATP [cytosol] + H2O [cytosol] + L-Arabinose [extracellular space] => ADP [cytosol] + L-Arabinose [cytosol] + H+ [cytosol] + Phosphate [cytosol]
   Genes: ACSCB5_RS20700 [WP_010352421_1] or (ACSCB5_RS02100 [WP_010357610_1] and ACSCB5_RS44740 [WP_010358822_1] and ACSCB5_RS32195 [WP_010359953_1])

12. ARB Dabc
   ATP [cytosol] + H2O [cytosol] + D Arabinose [extracellular space] => ADP [cytosol] + H+ [cytosol] + Phosphate [cytosol] + D Arabinose [cytosol]

13. Arbutin transport via PEPPyr PTS
   Phosphoenolpyruvate [cytosol] + Arbutin [extracellular space] => Arbutin 6-phosphate [cytosol] + Pyruvate [cytosol]
   Genes: ACSCB5_RS06055 [WP_010353019_1] and ptsP [WP_010360567_1] and ACSCB5_RS23540 [WP_010360568_1]

14. L asparagine reversible transport via proton symport
   L-Asparagine [extracellular space] + H+ [extracellular space] <=> L-Asparagine [cytosol] + H+ [cytosol]
   Genes: ACSCB5_RS47180 [WP_010352842_1]

15. Beta Alanine transport in via proton symport
   Beta-Alanine [extracellular space] + H+ [extracellular space] => Beta-Alanine [cytosol] + H+ [cytosol]
   Genes: ACSCB5_RS35050 [WP_010355300_1] or ACSCB5_RS35030 [WP_010355304_1]

16. BMNt
   Bimane [cytosol] <=> Bimane [extracellular space]

17. R R  butanediol transport
   R R 2 3 Butanediol [cytosol] <=> R R 2 3 Butanediol [extracellular space]

18. Butanesulfonate transport via ABC system
   ATP [cytosol] + H2O [cytosol] + Butanesulfonate [extracellular space] => ADP [cytosol] + H+ [cytosol] + Phosphate [cytosol] + Butanesulfonate [cytosol]

19. Cadmium transport out via ABC system, EC 3.6.3.46
   ATP [cytosol] + Cadmium [cytosol] + H2O [cytosol] => ADP [cytosol] + H+ [cytosol] + Phosphate [cytosol] + Cadmium [extracellular space]
   Genes: ACSCB5_RS03435 [WP_010355072_1] or WP_040838717.1

20. Choline transport via ABC system
   ATP [cytosol] + H2O [cytosol] + Choline [extracellular space] => ADP [cytosol] + Choline [cytosol] + H+ [cytosol] + Phosphate [cytosol]
   Genes: ACSCB5_RS29870 [WP_010355855_1] and ACSCB5_RS29875 [WP_010355856_1] and ACSCB5_RS05095 [WP_029183787_1] and WP_086013992.1

21. Choline sulfate transport in via ABC system
   ATP [cytosol] + H2O [cytosol] + Choline sulfate [extracellular space] => ADP [cytosol] + H+ [cytosol] + Phosphate [cytosol] + Choline sulfate [cytosol]

22. Cobalt (Co+2) transport via diffusion (extracellular to cytoplasm)
   Co2+ [cytosol] <=> Co2+ [extracellular space]
   Genes: ACSCB5_RS20285 [WP_010352507_1]

23. L-carnitine transport via ABC system
   ATP [cytosol] + H2O [cytosol] + L-Carnitine [extracellular space] => ADP [cytosol] + L-Carnitine [cytosol] + H+ [cytosol] + Phosphate [cytosol]
   Genes: ACSCB5_RS29870 [WP_010355855_1] and ACSCB5_RS29875 [WP_010355856_1] and ACSCB5_RS05095 [WP_029183787_1] and WP_086013992.1

24. Cytosine transport in via proton symport
   Cytosine [extracellular space] + H+ [extracellular space] => Cytosine [cytosol] + H+ [cytosol]
   Genes: ACSCB5_RS27555 [WP_010354536_1]

25. Diacetyl transport out via proton antiport
   H+ [extracellular space] + Diacetyl [cytosol] => H+ [cytosol] + Diacetyl [extracellular space]

26. D-alanine transport via proton symport
   D-Alanine [extracellular space] + H+ [extracellular space] <=> D-Alanine [cytosol] + H+ [cytosol]
   Genes: ACSCB5_RS36625 [WP_010356287_1]

27. Dipeptide transport via ABC system  cgly
   ATP [cytosol] + H2O [cytosol] + Cys-Gly [extracellular space] => ADP [cytosol] + Cys-Gly [cytosol] + H+ [cytosol] + Phosphate [cytosol]
   Genes: ACSCB5_RS10590 [WP_010350552_1] and ACSCB5_RS10605 [WP_010350555_1] and ACSCB5_RS10655 [WP_010350565_1] and WP_078481550.1

28. D-serine transport via proton symport
   H+ [extracellular space] + D-Serine [extracellular space] <=> H+ [cytosol] + D-Serine [cytosol]
   Genes: ACSCB5_RS36625 [WP_010356287_1]

29. Ethanesulfonate transport via ABC system
   ATP [cytosol] + H2O [cytosol] + Ethanesulfonate [extracellular space] => ADP [cytosol] + H+ [cytosol] + Phosphate [cytosol] + Ethanesulfonate [cytosol]

30. Iron (II) transport via ABC system
   ATP [cytosol] + H2O [cytosol] + Fe2+ [extracellular space] => ADP [cytosol] + Fe2+ [cytosol] + H+ [cytosol] + Phosphate [cytosol]
   Genes: obgE [WP_010355337_1] or (ACSCB5_RS08660 [WP_010350041_1] and ACSCB5_RS27570 [WP_010354530_1])

31. Iron (III) transport via ABC system, EC 3.6.3.30
   ATP [cytosol] + H2O [cytosol] + Fe3+ [extracellular space] => ADP [cytosol] + Fe3+ [cytosol] + H+ [cytosol] + Phosphate [cytosol]
   Genes: ACSCB5_RS08660 [WP_010350041_1] and ACSCB5_RS27570 [WP_010354530_1]

32. Iron  III  dicitrate transport via ABC system
   ATP [cytosol] + H2O [cytosol] + 2 Citrate [extracellular space] + Fe3+ [extracellular space] => ADP [cytosol] + 2 Citrate [cytosol] + Fe3+ [cytosol] + H+ [cytosol] + Phosphate [cytosol]
   Genes: ACSCB5_RS27700 [WP_010354500_1] and ACSCB5_RS46785 [WP_010356989_1] and ACSCB5_RS46790 [WP_029184278_1]

33. D-fructose transport via PEP:Pyr PTS
   Phosphoenolpyruvate [cytosol] + D-Fructose [extracellular space] => D-Fructose 1-phosphate [cytosol] + Pyruvate [cytosol]
   Genes: ACSCB5_RS38615 [WP_010350098_1] or (WP_010357379.1 and ptsP [WP_010360567_1]) or (ACSCB5_RS38615 [WP_010350098_1] and ACSCB5_RS06055 [WP_010353019_1] and ptsP [WP_010360567_1])

34. D-fructose transport in via proton symport (periplasm)
   D-Fructose [periplasm] + H+ [periplasm] => D-Fructose [cytosol] + H+ [cytosol]
   Genes: ACSCB5_RS07290 [WP_010353867_1]

35. Fumarate reversible transport via symport
   Fumarate [extracellular space] + H+ [extracellular space] <=> Fumarate [cytosol] + H+ [cytosol]
   Genes: ACSCB5_RS25165 [WP_010355413_1] or ACSCB5_RS08785 [WP_050987367_1]

36. D-galactonate transport via proton symport, reversible
   D-Galactonate [extracellular space] + H+ [extracellular space] <=> D-Galactonate [cytosol] + H+ [cytosol]
   Genes: ACSCB5_RS05170 [WP_010353203_1]

37. D galactose transport in via proton symport
   D-Galactose [extracellular space] + H+ [extracellular space] => D-Galactose [cytosol] + H+ [cytosol]
   Genes: ACSCB5_RS07665 [WP_050987332_1]

38. Galactitol transport via PEP:Pyr PTS
   Phosphoenolpyruvate [cytosol] + Galactitol [extracellular space] => Galactitol 1-phosphate [cytosol] + Pyruvate [cytosol]

39. D-galacturonate transport via proton symport, reversible
   D-Galacturonate [extracellular space] + H+ [extracellular space] <=> D-Galacturonate [cytosol] + H+ [cytosol]
   Genes: ACSCB5_RS42035 [WP_050987416_1]

40. D-glucosamine transport via PEP:Pyr PTS
   Phosphoenolpyruvate [cytosol] + D-Glucosamine [extracellular space] => D-Glucosamine 6-phosphate [cytosol] + Pyruvate [cytosol]
   Genes: ACSCB5_RS06055 [WP_010353019_1] and ptsP [WP_010360567_1] and ACSCB5_RS36585 [WP_029184198_1]

41. D-glucose transport via ABC system, EC 3.6.3.17
   ATP [cytosol] + H2O [cytosol] + D-Glucose [extracellular space] => ADP [cytosol] + D-Glucose [cytosol] + H+ [cytosol] + Phosphate [cytosol]
   Genes: ACSCB5_RS20805 [WP_010355528_1] and ACSCB5_RS20810 [WP_010355529_1] and ACSCB5_RS21760 [WP_010356826_1]

42. D gluconate transport via proton symport
   H+ [extracellular space] + D Gluconate [extracellular space] => H+ [cytosol] + D Gluconate [cytosol]
   Genes: ACSCB5_RS46855 [WP_010356976_1]

43. D-gluconate transport via proton symport, reversible
   D-Gluconate [extracellular space] + H+ [extracellular space] <=> D-Gluconate [cytosol] + H+ [cytosol]
   Genes: ACSCB5_RS01180 [WP_010356744_1] or ACSCB5_RS46855 [WP_010356976_1]

44. D-glucose transport via PEP:Pyr PTS
   Phosphoenolpyruvate [cytosol] + D-Glucose [extracellular space] => D-Glucose 6-phosphate [cytosol] + Pyruvate [cytosol]
   Genes: (ACSCB5_RS23540 [WP_010360568_1] and ACSCB5_RS36585 [WP_029184198_1]) or (ACSCB5_RS36580 [WP_010356298_1] and ACSCB5_RS23540 [WP_010360568_1] and ACSCB5_RS36585 [WP_029184198_1])

45. D-glucuronate transport via proton symport, reversible
   D-Glucuronate [extracellular space] + H+ [extracellular space] <=> D-Glucuronate [cytosol] + H+ [cytosol]
   Genes: ACSCB5_RS42035 [WP_050987416_1]

46. L-glutamine transport via ABC system, EC 3.6.3.21
   ATP [cytosol] + H2O [cytosol] + L-Glutamine [extracellular space] => ADP [cytosol] + L-Glutamine [cytosol] + H+ [cytosol] + Phosphate [cytosol]
   Genes: ACSCB5_RS46440 [WP_010357080_1] and ACSCB5_RS06380 [WP_010358964_1] and ACSCB5_RS06385 [WP_010358965_1] and ACSCB5_RS06390 [WP_010358966_1]

47. L-glutamate transport via ABC system, EC 3.6.3.21
   ATP [cytosol] + H2O [cytosol] + L-Glutamate [extracellular space] => ADP [cytosol] + L-Glutamate [cytosol] + H+ [cytosol] + Phosphate [cytosol]
   Genes: ACSCB5_RS20955 [WP_010355559_1] and ACSCB5_RS46440 [WP_010357080_1]

48. Glucan transport via ATP transporter
   ATP [cytosol] + H2O [cytosol] + Beta-1,3/1,4-glucan (Barley, n=6, Glc beta1->3,4 Glc) [extracellular space] => ADP [cytosol] + H+ [cytosol] + Phosphate [cytosol] + Beta-1,3/1,4-glucan (Barley, n=6, Glc beta1->3,4 Glc) [cytosol]

49. Glucan transport via ATP transporter
   ATP [cytosol] + H2O [cytosol] + Beta-1,3/1,4-glucan (Barley, n=4, Glc beta1->3,4 Glc) [extracellular space] => ADP [cytosol] + H+ [cytosol] + Phosphate [cytosol] + Beta-1,3/1,4-glucan (Barley, n=4, Glc beta1->3,4 Glc) [cytosol]

50. Glycine betaine transport via ABC system
   ATP [cytosol] + H2O [cytosol] + Glycine betaine [extracellular space] => ADP [cytosol] + Glycine betaine [cytosol] + H+ [cytosol] + Phosphate [cytosol]
   Genes: (ACSCB5_RS22360 [WP_010350280_1] and ACSCB5_RS28645 [WP_010356173_1]) or (ACSCB5_RS29870 [WP_010355855_1] and ACSCB5_RS29875 [WP_010355856_1] and ACSCB5_RS05095 [WP_029183787_1] and WP_086013992.1)

51. Glycine betaine transport via proton symport, reversible
   Glycine betaine [extracellular space] + H+ [extracellular space] <=> Glycine betaine [cytosol] + H+ [cytosol]
   Genes: ACSCB5_RS32555 [WP_010357396_1]

52. Sn-Glycerol 3-phosphate transport via ABC system, EC 3.6.3.20
   ATP [cytosol] + H2O [cytosol] + Glycerol 3-phosphate [extracellular space] => ADP [cytosol] + Glycerol 3-phosphate [cytosol] + H+ [cytosol] + Phosphate [cytosol]
   Genes: (ACSCB5_RS23650 [WP_010350783_1] and ACSCB5_RS04555 [WP_010351045_1] and ACSCB5_RS39625 [WP_050987137_1]) or (ACSCB5_RS20710 [WP_010352419_1] and ACSCB5_RS47240 [WP_010352854_1] and ACSCB5_RS21760 [WP_010356826_1] and ACSCB5_RS39625 [WP_050987137_1])

53. Glycerol transport via uniport (facilitated diffusion)
   Glycerol [extracellular space] => Glycerol [cytosol]
   Genes: ACSCB5_RS22130 [WP_010350331_1]

54. Hexadecanoate transport via proton symport
   H+ [periplasm] + Hexadecanoate (n-C16:0) [periplasm] => H+ [cytosol] + Hexadecanoate (n-C16:0) [cytosol]
   Genes: ACSCB5_RS09305 [WP_010357471_1]

55. Hexanesulfonate transport via ABC system
   ATP [cytosol] + H2O [cytosol] + Hexanesulfonate [extracellular space] => ADP [cytosol] + H+ [cytosol] + Phosphate [cytosol] + Hexanesulfonate [cytosol]

56. Hydroquinone transport inout via proton symport
   H+ [extracellular space] + Hydroquinone [extracellular space] <=> H+ [cytosol] + Hydroquinone [cytosol]

57. Inosine transport in via proton symport
   H+ [extracellular space] + Inosine [extracellular space] => H+ [cytosol] + Inosine [cytosol]
   Genes: ACSCB5_RS27555 [WP_010354536_1]

58. Inositol transport in via proton symport
   H+ [extracellular space] + Myo-Inositol [extracellular space] <=> H+ [cytosol] + Myo-Inositol [cytosol]
   Genes: ACSCB5_RS26410 [WP_010358515_1]

59. Isethionate transport via ABC system
   ATP [cytosol] + H2O [cytosol] + Isethionate [extracellular space] => ADP [cytosol] + H+ [cytosol] + Phosphate [cytosol] + Isethionate [cytosol]

60. Lactose transport via ABC system (import)
   ATP [cytosol] + H2O [cytosol] + Lactose [extracellular space] => ADP [cytosol] + H+ [cytosol] + Lactose [cytosol] + Phosphate [cytosol]
   Genes: ACSCB5_RS27860 [WP_010354465_1] and ACSCB5_RS27855 [WP_010354466_1] and ACSCB5_RS17275 [WP_010354771_1]

61. L LACt3
   L-Lactate [cytosol] + H+ [extracellular space] => H+ [cytosol] + L-Lactate [extracellular space]
   Genes: ACSCB5_RS26525 [WP_010358489_1]

62. Laminoribiose transport via ABC-transporter
   ATP [cytosol] + H2O [cytosol] + Laminaribiose [extracellular space] => ADP [cytosol] + H+ [cytosol] + Phosphate [cytosol] + Laminaribiose [cytosol]

63. L lysine transport out via proton antiport reversible
   L-Lysine [cytosol] + H+ [extracellular space] => H+ [cytosol] + L-Lysine [extracellular space]
   Genes: ACSCB5_RS25885 [WP_040836997_1]

64. L malate reversible transport via proton symport
   H+ [extracellular space] + L-Malate [extracellular space] <=> H+ [cytosol] + L-Malate [cytosol]
   Genes: ACSCB5_RS25165 [WP_010355413_1] or ACSCB5_RS08785 [WP_050987367_1]

65. Na+/malate symporter
   L-Malate [extracellular space] + Sodium [extracellular space] => L-Malate [periplasm] + Sodium [periplasm]

66. Maltose transport via ABC system, EC 3.6.3.19
   ATP [cytosol] + H2O [cytosol] + Maltose [extracellular space] => ADP [cytosol] + H+ [cytosol] + Maltose [cytosol] + Phosphate [cytosol]
   Genes: (ACSCB5_RS18775 [WP_010351984_1] and ACSCB5_RS18780 [WP_010351985_1] and ACSCB5_RS42950 [WP_010359523_1]) or (ACSCB5_RS20805 [WP_010355528_1] and ACSCB5_RS20810 [WP_010355529_1] and ACSCB5_RS21760 [WP_010356826_1]) or (ACSCB5_RS29550 [WP_010355776_1] and ACSCB5_RS29555 [WP_010355777_1] and ACSCB5_RS29560 [WP_010355778_1])

67. MALTHPabc
   ATP [cytosol] + H2O [cytosol] + Maltoheptaose [extracellular space] => ADP [cytosol] + H+ [cytosol] + Maltoheptaose [cytosol] + Phosphate [cytosol]
   Genes: ACSCB5_RS20805 [WP_010355528_1] and ACSCB5_RS20810 [WP_010355529_1] and ACSCB5_RS21760 [WP_010356826_1]

68. Mannotetraose transport via ABC transporter
   ATP [cytosol] + H2O [cytosol] + Mannotetraose [extracellular space] => ADP [cytosol] + H+ [cytosol] + Phosphate [cytosol] + Mannotetraose [cytosol]

69. L-methionine transport via ABC system
   ATP [cytosol] + H2O [cytosol] + L-Methionine [extracellular space] => ADP [cytosol] + H+ [cytosol] + L-Methionine [cytosol] + Phosphate [cytosol]
   Genes: (ACSCB5_RS22670 [WP_010351337_1] and ACSCB5_RS22665 [WP_010351338_1] and ACSCB5_RS22660 [WP_010351339_1]) or (ACSCB5_RS22665 [WP_010351338_1] and ACSCB5_RS22660 [WP_010351339_1] and WP_029183514.1)

70. Magnesium transport in/out via permease (no H+)
   Magnesium [extracellular space] => Magnesium [cytosol]
   Genes: ACSCB5_RS10405 [WP_010350514_1] or ACSCB5_RS20285 [WP_010352507_1]

71. Manganese transport via ABC system, EC 3.6.3.35
   ATP [cytosol] + H2O [cytosol] + Mn2+ [extracellular space] => ADP [cytosol] + H+ [cytosol] + Mn2+ [cytosol] + Phosphate [cytosol]
   Genes: ACSCB5_RS16985 [WP_010354827_1] and ACSCB5_RS16980 [WP_010354828_1]

72. Manganese transport in via proton symport
   H+ [extracellular space] + Mn2+ [extracellular space] => H+ [cytosol] + Mn2+ [cytosol]
   Genes: ACSCB5_RS11175 [WP_010352720_1]

73. Sodium proton antiporter (H:NA is 2)
   Sodium [cytosol] + 2 H+ [extracellular space] => 2 H+ [cytosol] + Sodium [extracellular space]
   Genes: nhaA [WP_010350947_1]

74. Nickel transport via ABC system, EC 3.6.3.24
   ATP [cytosol] + H2O [cytosol] + Nickel [extracellular space] => ADP [cytosol] + H+ [cytosol] + Nickel [cytosol] + Phosphate [cytosol]
   Genes: WP_040838637.1 or (ACSCB5_RS35700 [WP_010350122_1] and ACSCB5_RS45145 [WP_010357268_1] and ACSCB5_RS02365 [WP_010357547_1])

75. Nitrate transport in via nitrite antiport
   Nitrite [cytosol] + Nitrate [extracellular space] => Nitrate [cytosol] + Nitrite [extracellular space]
   Genes: ACSCB5_RS44270 [WP_050987432_1]

76. O-antigen unit (O5) translocase
   H+ [periplasm] + Undecaprenyl diphosphate galactose-rhamnose-mannose-abequose-acetyl [cytosol] => H+ [cytosol] + Undecaprenyl diphosphate galactose-rhamnose-mannose-abequose-acetyl [periplasm]

77. O-antigen unit (O5) translocase
   Undecaprenyl diphosphate galactose-rhamnose-mannose-abequose-acetyl [periplasm] => Undecaprenyl diphosphate galactose-rhamnose-mannose-abequose-acetyl [extracellular space]

78. Pdima translocase
   Phthiocerol dimycocerosate A (Mtb) [cytosol] => Phthiocerol dimycocerosate A (Mtb) [extracellular space]

79. Phosphate transport via ABC system, EC 3.6.3.27
   ATP [cytosol] + H2O [cytosol] + Phosphate [extracellular space] => ADP [cytosol] + H+ [cytosol] + 2 Phosphate [cytosol]
   Genes: pstB [WP_010355727_1]

80. L-proline transport via ABC system
   ATP [cytosol] + H2O [cytosol] + L-Proline [extracellular space] => ADP [cytosol] + H+ [cytosol] + Phosphate [cytosol] + L-Proline [cytosol]
   Genes: (ACSCB5_RS22360 [WP_010350280_1] and ACSCB5_RS28645 [WP_010356173_1]) or (ACSCB5_RS29870 [WP_010355855_1] and ACSCB5_RS29875 [WP_010355856_1] and ACSCB5_RS05095 [WP_029183787_1] and WP_086013992.1)

81. Raffinose transport in via proton symport
   H+ [extracellular space] + Raffinose [extracellular space] => H+ [cytosol] + Raffinose [cytosol]

82. Salicin transport via PEP:Pyr PTS
   Phosphoenolpyruvate [cytosol] + Salicin [extracellular space] => Pyruvate [cytosol] + Salicin 6-phosphate [cytosol]
   Genes: ACSCB5_RS06055 [WP_010353019_1] and ptsP [WP_010360567_1] and ACSCB5_RS23540 [WP_010360568_1]

83. L serine reversible transport via proton symport
   H+ [extracellular space] + L-Serine [extracellular space] <=> H+ [cytosol] + L-Serine [cytosol]
   Genes: ACSCB5_RS36625 [WP_010356287_1]

84. SKMt2
   H+ [extracellular space] + Shikimate [extracellular space] <=> H+ [cytosol] + Shikimate [cytosol]
   Genes: ACSCB5_RS20350 [WP_010352493_1]

85. Sulfate transport in via proton symport
   H+ [extracellular space] + Sulfate [extracellular space] => H+ [cytosol] + Sulfate [cytosol]
   Genes: ACSCB5_RS01235 [WP_010356726_1]

86. Sulfur diffusion
   Sulfur [extracellular space] <=> Sulfur [cytosol]
   Genes: none (spontaneous)

87. Sucrose transport via PEP:Pyr PTS
   Phosphoenolpyruvate [cytosol] + Sucrose [extracellular space] => Pyruvate [cytosol] + Sucrose 6-phosphate [cytosol]

88. Sulfoacetate transport via ABC system
   ATP [cytosol] + H2O [cytosol] + Sulfoacetate [extracellular space] => ADP [cytosol] + H+ [cytosol] + Phosphate [cytosol] + Sulfoacetate [cytosol]

89. Sulfate transport via ABC system, EC 3.6.3.25
   ATP [cytosol] + H2O [cytosol] + Sulfate [extracellular space] => ADP [cytosol] + H+ [cytosol] + Phosphate [cytosol] + Sulfate [cytosol]
   Genes: ACSCB5_RS43210 [WP_010359462_1]

90. L threonine reversible transport via proton symport
   H+ [extracellular space] + L-Threonine [extracellular space] <=> H+ [cytosol] + L-Threonine [cytosol]
   Genes: ACSCB5_RS14545 [WP_010351437_1]

91. Trehalose  transport via ABC system
   ATP [cytosol] + H2O [cytosol] + Trehalose [extracellular space] => ADP [cytosol] + H+ [cytosol] + Phosphate [cytosol] + Trehalose [cytosol]
   Genes: ACSCB5_RS20805 [WP_010355528_1] and ACSCB5_RS20810 [WP_010355529_1] and ACSCB5_RS21760 [WP_010356826_1]

92. Thiosulfate transport via ABC system, EC 3.6.3.25
   ATP [cytosol] + H2O [cytosol] + Thiosulfate [extracellular space] => ADP [cytosol] + H+ [cytosol] + Phosphate [cytosol] + Thiosulfate [cytosol]
   Genes: ACSCB5_RS43210 [WP_010359462_1]

93. Uracil transport in via proton symport
   H+ [extracellular space] + Uracil [extracellular space] => H+ [cytosol] + Uracil [cytosol]
   Genes: ACSCB5_RS03560 [WP_010355046_1] or ACSCB5_RS20160 [WP_010358693_1]

94. Urate permease
   H+ [extracellular space] + Urate [extracellular space] <=> H+ [cytosol] + Urate [cytosol]
   Genes: ACSCB5_RS48035 [WP_010354653_1]

95. Xanthine transport in via proton symport
   H+ [extracellular space] + Xanthine [extracellular space] => H+ [cytosol] + Xanthine [cytosol]
   Genes: ACSCB5_RS48035 [WP_010354653_1]

96. Xylotriose ABC transport
   ATP [cytosol] + H2O [cytosol] + Xylotriose [extracellular space] => ADP [cytosol] + H+ [cytosol] + Phosphate [cytosol] + Xylotriose [cytosol]

97. D-xylose transport via ABC system
   ATP [cytosol] + H2O [cytosol] + D-Xylose [extracellular space] => ADP [cytosol] + H+ [cytosol] + Phosphate [cytosol] + D-Xylose [cytosol]
   Genes: (ACSCB5_RS45870 [WP_010352195_1] and rhaS [WP_010353675_1] and ACSCB5_RS27225 [WP_010353678_1]) or (mmsA [WP_010354733_1] and mmsB [WP_010354734_1] and chvE [WP_029184004_1]) or (ACSCB5_RS20805 [WP_010355528_1] and ACSCB5_RS20810 [WP_010355529_1] and ACSCB5_RS21760 [WP_010356826_1])

98. Oligo-xylan ABC transport
   ATP [cytosol] + H2O [cytosol] + Xylan (4 backbone units, 1 glcur side chain) [extracellular space] => ADP [cytosol] + H+ [cytosol] + Phosphate [cytosol] + Xylan (4 backbone units, 1 glcur side chain) [cytosol]

99. Xylobiose ABC transport
   ATP [cytosol] + H2O [cytosol] + Xylobiose [extracellular space] => ADP [cytosol] + H+ [cytosol] + Phosphate [cytosol] + Xylobiose [cytosol]

100. Calcium efflux  via ABC system, EC 3.6.3, 3.6.3.8
   ATP [cytosol] + Calcium [cytosol] + H2O [cytosol] => ADP [cytosol] + H+ [cytosol] + Phosphate [cytosol] + Calcium [extracellular space]
   Genes: ACSCB5_RS39365 [WP_010351248_1]

101. Calcium transport inout via proton antiporter
   Calcium [cytosol] + H+ [extracellular space] <=> H+ [cytosol] + Calcium [extracellular space]
   Genes: ACSCB5_RS20345 [WP_010352494_1]

102. Citrate transport in via Ca complex
   Calcium [extracellular space] + Citrate [extracellular space] + H+ [extracellular space] => Calcium [cytosol] + Citrate [cytosol] + H+ [cytosol]
   Genes: ACSCB5_RS21740 [WP_010354359_1]

103. Cadminum transport out via antiport
   Cadmium [cytosol] + H+ [extracellular space] + Potassium [extracellular space] => H+ [cytosol] + Potassium [cytosol] + Cadmium [extracellular space]
   Genes: ACSCB5_RS01675 [WP_029184240_1]

104. NAKtr
   Potassium [cytosol] + Sodium [extracellular space] => Sodium [cytosol] + Potassium [extracellular space]
   Genes: ACSCB5_RS06350 [WP_010358956_1]

105. Potassium ABC transporter, EC 3.6.3.12
   ATP [cytosol] + H2O [cytosol] + Potassium [extracellular space] => ADP [cytosol] + H+ [cytosol] + Potassium [cytosol] + Phosphate [cytosol]
   Genes: ACSCB5_RS16015 [WP_010351565_1] and kdpA [WP_010351567_1] and WP_040835620.1

106. Zinc transport out via antiport
   Zinc [cytosol] + H+ [extracellular space] + Potassium [extracellular space] => H+ [cytosol] + Potassium [cytosol] + Zinc [extracellular space]
   Genes: ACSCB5_RS01675 [WP_029184240_1]

107. Zinc transport via ABC system, EC 3.6.3.5
   ATP [cytosol] + H2O [cytosol] + Zinc [extracellular space] => ADP [cytosol] + H+ [cytosol] + Phosphate [cytosol] + Zinc [cytosol]
   Genes: (ACSCB5_RS16985 [WP_010354827_1] and ACSCB5_RS16980 [WP_010354828_1]) or (ettA [WP_010354160_1] and ACSCB5_RS16990 [WP_010354826_1] and ACSCB5_RS16980 [WP_010354828_1])

108. Copper transport via ABC system, EC 3.6.3.4
   ATP [cytosol] + H2O [cytosol] + Cu2+ [extracellular space] => ADP [cytosol] + Cu2+ [cytosol] + H+ [cytosol] + Phosphate [cytosol]
   Genes: ACSCB5_RS35710 [WP_010350124_1]

109. Copper export via ATPase, EC 3.6.3.4
   ATP [cytosol] + Cu2+ [cytosol] + H2O [cytosol] => ADP [cytosol] + H+ [cytosol] + Phosphate [cytosol] + Cu2+ [extracellular space]
   Genes: ACSCB5_RS35710 [WP_010350124_1] or WP_029183647.1

110. D-ribose transport via ABC system, EC 3.6.3.17
   ATP [cytosol] + H2O [cytosol] + D-Ribose [extracellular space] => ADP [cytosol] + H+ [cytosol] + Phosphate [cytosol] + D-Ribose [cytosol]
   Genes: (ACSCB5_RS20805 [WP_010355528_1] and ACSCB5_RS20810 [WP_010355529_1] and ACSCB5_RS21760 [WP_010356826_1]) or (rbsD [WP_010350130_1] and ACSCB5_RS35750 [WP_010350132_1] and ACSCB5_RS27225 [WP_010353678_1] and ACSCB5_RS03070 [WP_010358052_1])

111. D ribose transport out via ABC system
   ATP [cytosol] + H2O [cytosol] + D-Ribose [cytosol] => ADP [cytosol] + H+ [cytosol] + Phosphate [cytosol] + D-Ribose [extracellular space]
   Genes: rbsD [WP_010350130_1] and ACSCB5_RS35750 [WP_010350132_1] and ACSCB5_RS27225 [WP_010353678_1] and ACSCB5_RS03070 [WP_010358052_1]

Genes: ACSCB5_RS06055, ACSCB5_RS36590, ptsP, ACSCB5_RS27555, ACSCB5_RS20700, ACSCB5_RS02100, ACSCB5_RS44740, ACSCB5_RS32195, ACSCB5_RS23540, ACSCB5_RS47180, ACSCB5_RS35050, ACSCB5_RS35030, ACSCB5_RS39365, ACSCB5_RS20345, ACSCB5_RS03435, WP_040838717.1, ACSCB5_RS01675, ACSCB5_RS29870, ACSCB5_RS29875, ACSCB5_RS05095, WP_086013992.1, ACSCB5_RS21740, ACSCB5_RS20285, ACSCB5_RS35710, WP_029183647.1, ACSCB5_RS36625, ACSCB5_RS10590, ACSCB5_RS10605, ACSCB5_RS10655, WP_078481550.1, obgE, ACSCB5_RS08660, ACSCB5_RS27570, ACSCB5_RS27700, ACSCB5_RS46785, ACSCB5_RS46790, ACSCB5_RS38615, WP_010357379.1, ACSCB5_RS07290, ACSCB5_RS25165, ACSCB5_RS08785, ACSCB5_RS05170, ACSCB5_RS07665, ACSCB5_RS42035, ACSCB5_RS36585, ACSCB5_RS20805, ACSCB5_RS20810, ACSCB5_RS21760, ACSCB5_RS46855, ACSCB5_RS01180, ACSCB5_RS36580, ACSCB5_RS46440, ACSCB5_RS06380, ACSCB5_RS06385, ACSCB5_RS06390, ACSCB5_RS20955, ACSCB5_RS22360, ACSCB5_RS28645, ACSCB5_RS32555, ACSCB5_RS23650, ACSCB5_RS04555, ACSCB5_RS39625, ACSCB5_RS20710, ACSCB5_RS47240, ACSCB5_RS22130, ACSCB5_RS09305, ACSCB5_RS26410, ACSCB5_RS16015, kdpA, WP_040835620.1, ACSCB5_RS27860, ACSCB5_RS27855, ACSCB5_RS17275, ACSCB5_RS26525, ACSCB5_RS25885, ACSCB5_RS18775, ACSCB5_RS18780, ACSCB5_RS42950, ACSCB5_RS29550, ACSCB5_RS29555, ACSCB5_RS29560, ACSCB5_RS22670, ACSCB5_RS22665, ACSCB5_RS22660, WP_029183514.1, ACSCB5_RS10405, ACSCB5_RS16985, ACSCB5_RS16980, ACSCB5_RS11175, ACSCB5_RS06350, nhaA, WP_040838637.1, ACSCB5_RS35700, ACSCB5_RS45145, ACSCB5_RS02365, ACSCB5_RS44270, pstB, rbsD, ACSCB5_RS35750, ACSCB5_RS27225, ACSCB5_RS03070, ACSCB5_RS20350, ACSCB5_RS01235, ACSCB5_RS43210, ACSCB5_RS14545, ACSCB5_RS03560, ACSCB5_RS20160, ACSCB5_RS48035, ACSCB5_RS45870, rhaS, mmsA, mmsB, chvE, ettA, ACSCB5_RS16990

Subsystem: Transport